2-deoxy-D-ribose 1-phosphate degradation in Nocardia donostiensis

Class: Carbohydrate degradation. Proteins placed by automatic annotation (unreviewed entries).

Sub-pathway: D-glyceraldehyde 3-phosphate and acetaldehyde from 2-deoxy-alpha-D-ribose 1-phosphate
Step 2 of 2: deoxyribose-phosphate aldolase (EC 4.1.2.4). Genes: deoC (B0T46_16720, A0A1V2TDH3)
  2-deoxy-D-ribose 5-phosphate = D-glyceraldehyde 3-phosphate + acetaldehyde [RHEA:12821]
